# Methane metabolism - Methanocaldococcus fervens
KEGG pathway mfe00680
Organism: Methanocaldococcus fervens (Prokaryotes > Archaea > Methanobacteriota > Methanocaldococcus)
Projected from a reference pathway through KEGG orthologs, so not all of it need apply to this organism.
Class: Metabolism > Energy metabolism

Methane is metabolized principally by methanotrophs and methanogens in the global carbon cycle. Methanotrophs consume methane as the only source of carbon, while methanogens produce methane as a metabolic byproduct. Methylotrophs, which are microorganisms that can obtain energy for growth by oxidizing one-carbon compounds, such as methanol and methane, are situated between methanotrophs and methanogens. Methanogens can obtain energy for growth by converting a limited number of substrates to methane under anaerobic conditions. Three types of methanogenic pathways are known: CO2 to methane, methanol to methane, and acetate to methane. Methanogens use 2-mercaptoethanesulfonate (CoM; coenzyme M) as the terminal methyl carrier in methanogenesis and have four enzymes for CoM biosynthesis. Coenzyme B-Coenzyme M heterodisulfide reductase (Hdr), requiring for the final reaction steps of methanogenic pathway, is divided into two types: cytoplasmic HdrABC in most methanogens and membrane-bound HdrED in Methanosarcina species. In methanotrophs and methyltrophs methane is oxidized to form formaldehyde, which is at the diverging point for further oxidation to CO2 for energy source and assimilation for biosynthesis. There are three pathways that convert formaldehyde to C2 or C3 compounds: serine pathway, ribulose monophosphate pathway, and xylulose monophosphate pathway. The first two pathways are found in prokaryotes and the third is found in yeast. As a special case of methylotrophs, various amines can be used as carbon sources in trimethylamine metabolism.

Methanogenesis, CO2 => methane (module M00567, complete in this genome):
Step 1: CO2 => Formylmethanofuran. Formylmethanofuran + 2 Oxidized ferredoxin + H2O <=> Methanofuran + 2 Reduced ferredoxin + CO2 + 2 H+ (R03015, EC 1.2.7.12). Catalysed by formylmethanofuran dehydrogenase subunit A: Mefer_0155; formylmethanofuran dehydrogenase subunit B: Mefer_0243; formylmethanofuran dehydrogenase subunit C: Mefer_0153; formylmethanofuran dehydrogenase subunit D: Mefer_0156; 4Fe-4S ferredoxin: Mefer_0159; 4Fe-4S ferredoxin: Mefer_0158; 4Fe-4S ferredoxin: Mefer_0157; formylmethanofuran dehydrogenase subunit E: Mefer_0555.
Step 2: Formylmethanofuran => 5-Formyl-5,6,7,8-tetrahydromethanopterin. Formylmethanofuran + 5,6,7,8-Tetrahydromethanopterin <=> Methanofuran + 5-Formyl-5,6,7,8-tetrahydromethanopterin (R03390, EC 2.3.1.101). Catalysed by formylmethanofuran--tetrahydromethanopterin N-formyltransferase: Mefer_1275.
Step 3: 5-Formyl-5,6,7,8-tetrahydromethanopterin <=> 5,10-Methenyltetrahydromethanopterin. 5,10-Methenyltetrahydromethanopterin + H2O <=> 5-Formyl-5,6,7,8-tetrahydromethanopterin + H+ (R03464, EC 3.5.4.27). Catalysed by methenyltetrahydromethanopterin cyclohydrolase: Mefer_1327.
Step 4: 5,10-Methenyltetrahydromethanopterin => 5,10-Methylenetetrahydromethanopterin. 5,10-Methylenetetrahydromethanopterin + Coenzyme F420 + H+ <=> 5,10-Methenyltetrahydromethanopterin + Reduced coenzyme F420 (R04456, EC 1.5.98.1). Catalysed by methylenetetrahydromethanopterin dehydrogenase: Mefer_1257. Alternatively: 5,10-Methenyltetrahydromethanopterin + Hydrogen <=> 5,10-Methylenetetrahydromethanopterin + H+ (R04455, EC 1.12.98.2). Catalysed by 5,10-methenyltetrahydromethanopterin hydrogenase: Mefer_0990.
Step 5: 5,10-Methylenetetrahydromethanopterin => 5-Methyl-5,6,7,8-tetrahydromethanopterin. 5,10-Methylenetetrahydromethanopterin + Reduced coenzyme F420 <=> 5-Methyl-5,6,7,8-tetrahydromethanopterin + Coenzyme F420 (R04464, EC 1.5.98.2). Catalysed by 5,10-methylenetetrahydromethanopterin reductase: Mefer_1535.
Step 6: 5-Methyl-5,6,7,8-tetrahydromethanopterin + Coenzyme M <=> 2-(Methylthio)ethanesulfonate. 5-Methyl-5,6,7,8-tetrahydromethanopterin + Coenzyme M + 2 Sodium cation(side 1) <=> 5,6,7,8-Tetrahydromethanopterin + 2-(Methylthio)ethanesulfonate + 2 Sodium cation(side 2) (R04347, EC 7.2.1.4). Catalysed by tetrahydromethanopterin S-methyltransferase subunit A: Mefer_0943, Mefer_0944; tetrahydromethanopterin S-methyltransferase subunit B: Mefer_0942; tetrahydromethanopterin S-methyltransferase subunit C: Mefer_0941; tetrahydromethanopterin S-methyltransferase subunit D: Mefer_0940; tetrahydromethanopterin S-methyltransferase subunit E: Mefer_0939; tetrahydromethanopterin S-methyltransferase subunit G: Mefer_0945; tetrahydromethanopterin S-methyltransferase subunit H: Mefer_0946.
Step 7: 2-(Methylthio)ethanesulfonate + Coenzyme B => Methane + Coenzyme M 7-mercaptoheptanoylthreonine-phosphate heterodisulfide. Coenzyme B + 2-(Methylthio)ethanesulfonate <=> Coenzyme M 7-mercaptoheptanoylthreonine-phosphate heterodisulfide + Methane (R04541, EC 2.8.4.1). Catalysed by methyl-coenzyme M reductase alpha subunit: Mefer_0938; methyl-coenzyme M reductase beta subunit: Mefer_0934; methyl-coenzyme M reductase gamma subunit: Mefer_0937.
Step 8: Coenzyme M 7-mercaptoheptanoylthreonine-phosphate heterodisulfide => Coenzyme B + Coenzyme M. Coenzyme B + Coenzyme M + 2 Oxidized ferredoxin <=> Coenzyme M 7-mercaptoheptanoylthreonine-phosphate heterodisulfide + 2 Reduced ferredoxin + 2 H+ (R11931, EC 1.8.7.3). Catalysed by heterodisulfide reductase subunit A2: Mefer_0237; heterodisulfide reductase subunit B2: Mefer_1123; heterodisulfide reductase subunit C2: Mefer_1062, Mefer_1124. Alternatively: Coenzyme B + Coenzyme M + 2 Coenzyme F420 + 2 Reduced ferredoxin + 2 H+ <=> Coenzyme M 7-mercaptoheptanoylthreonine-phosphate heterodisulfide + 2 Reduced coenzyme F420 + 2 Oxidized ferredoxin (R11928, EC 1.8.98.4). Catalysed by heterodisulfide reductase subunit A2: Mefer_0237; heterodisulfide reductase subunit B2: Mefer_1123; heterodisulfide reductase subunit C2: Mefer_1062, Mefer_1124. Alternatively: Coenzyme B + Coenzyme M + 2 Reduced ferredoxin + 2 H+ <=> Coenzyme M 7-mercaptoheptanoylthreonine-phosphate heterodisulfide + 2 Oxidized ferredoxin + 2 Hydrogen (R11943, EC 1.8.98.5). Catalysed by heterodisulfide reductase subunit A2: Mefer_0237; heterodisulfide reductase subunit B2: Mefer_1123; heterodisulfide reductase subunit C2: Mefer_1062, Mefer_1124; F420-non-reducing hydrogenase large subunit: Mefer_0240; F420-non-reducing hydrogenase iron-sulfur subunit: Mefer_0238; F420-non-reducing hydrogenase small subunit: Mefer_0239. Alternatively: Coenzyme B + Coenzyme M + 2 Reduced ferredoxin + 2 CO2 + 2 H+ <=> Coenzyme M 7-mercaptoheptanoylthreonine-phosphate heterodisulfide + 2 Oxidized ferredoxin + 2 Formate (R11944, EC 1.8.98.6). Catalysed by formate dehydrogenase (coenzyme F420) beta subunit: Mefer_0654; heterodisulfide reductase subunit A2: Mefer_0237; heterodisulfide reductase subunit B2: Mefer_1123; heterodisulfide reductase subunit C2: Mefer_1062, Mefer_1124; F420-non-reducing hydrogenase iron-sulfur subunit: Mefer_0238; formate dehydrogenase (coenzyme F420) alpha subunit: Mefer_0653, Mefer_1009.

Methanogenesis, acetate => methane (module M00357, complete in this genome):
Step 1: Acetate <=> Acetyl phosphate. Reaction R00315. No gene is listed for this step.
Step 2: Acetyl phosphate <=> Acetyl-CoA. Reaction R00230. No gene is listed for this step.
Alternative to steps 1-2: Acetate <=> Acetyl-CoA. ATP + Acetate + CoA <=> AMP + Diphosphate + Acetyl-CoA (R00235, EC 6.2.1.1). Catalysed by acetyl-CoA synthetase: Mefer_0312.
Step 3: Acetyl-CoA => 5-Methyl-5,6,7,8-tetrahydromethanopterin. Acetyl-CoA + 5,6,7,8-Tetrahydromethanopterin <=> CoA + 5-Methyl-5,6,7,8-tetrahydromethanopterin + CO (R09096). Catalysed by acetyl-CoA decarbonylase/synthase, CODH/ACS complex subunit beta: Mefer_0200; acetyl-CoA decarbonylase/synthase, CODH/ACS complex subunit delta: Mefer_0823; acetyl-CoA decarbonylase/synthase, CODH/ACS complex subunit gamma: Mefer_0824.
Step 4: 5-Methyl-5,6,7,8-tetrahydromethanopterin + Coenzyme M <=> 2-(Methylthio)ethanesulfonate. Reaction R04347 (Mefer_0943, Mefer_0944, Mefer_0942, Mefer_0941, Mefer_0940, Mefer_0939, Mefer_0945, Mefer_0946), as in step 6 of module M00567.
Step 5: 2-(Methylthio)ethanesulfonate + Coenzyme B => Methane + Coenzyme M 7-mercaptoheptanoylthreonine-phosphate heterodisulfide. Reaction R04541 (Mefer_0938, Mefer_0934, Mefer_0937), as in step 7 of module M00567.
Step 6: Coenzyme M 7-mercaptoheptanoylthreonine-phosphate heterodisulfide => Coenzyme B + Coenzyme M. Reaction R11931 (Mefer_0237, Mefer_1123, Mefer_1062, Mefer_1124), as in step 8 of module M00567. Alternatively: Reaction R11928 (Mefer_0237, Mefer_1123, Mefer_1062, Mefer_1124), as in step 8 of module M00567. Alternatively: Reaction R11943 (Mefer_0237, Mefer_1123, Mefer_1062, Mefer_1124, Mefer_0240, Mefer_0238, Mefer_0239), as in step 8 of module M00567. Alternatively: Reaction R11944 (Mefer_0654, Mefer_0237, Mefer_1123, Mefer_1062, Mefer_1124, Mefer_0238, Mefer_0653, Mefer_1009), as in step 8 of module M00567.

2-Oxocarboxylic acid chain extension, 2-oxoglutarate => 2-oxoadipate => 2-oxopimelate => 2-oxosuberate (module M00608, complete in this genome):
Step 1: 2-Oxoglutarate + Acetyl-CoA => (R)-2-Hydroxybutane-1,2,4-tricarboxylate. Acetyl-CoA + H2O + 2-Oxoglutarate <=> (R)-2-Hydroxybutane-1,2,4-tricarboxylate + CoA (R00271, EC 2.3.3.14). Catalysed by methanogen homocitrate synthase: Mefer_0710.
Step 2: (R)-2-Hydroxybutane-1,2,4-tricarboxylate => (Z)-But-1-ene-1,2,4-tricarboxylate. (R)-2-Hydroxybutane-1,2,4-tricarboxylate <=> (Z)-But-1-ene-1,2,4-tricarboxylate + H2O (R03444, EC 4.2.1.114). Catalysed by methanogen homoaconitase large subunit: Mefer_1231; methanogen homoaconitase small subunit: Mefer_0048.
Step 3: (Z)-But-1-ene-1,2,4-tricarboxylate => Homoisocitrate. Homoisocitrate <=> (Z)-But-1-ene-1,2,4-tricarboxylate + H2O (R04371, EC 4.2.1.114). Catalysed by methanogen homoaconitase large subunit: Mefer_1231; methanogen homoaconitase small subunit: Mefer_0048.
Alternative to steps 2-3: (R)-2-Hydroxybutane-1,2,4-tricarboxylate <=> Homoisocitrate (R09720, EC 4.2.1.114). Catalysed by methanogen homoaconitase large subunit: Mefer_1231; methanogen homoaconitase small subunit: Mefer_0048.
Step 4: Homoisocitrate => 2-Oxoadipate. Homoisocitrate + NAD+ <=> 2-Oxoadipate + CO2 + NADH + H+ (R01934, EC 1.1.1.87). Catalysed by methanogen homoisocitrate dehydrogenase: Mefer_0957.
Step 5: 2-Oxoadipate + Acetyl-CoA => (R)-(Homo)2-citrate. 2-Oxoadipate + Acetyl-CoA + H2O <=> (R)-(Homo)2-citrate + CoA (R08331, EC 2.3.3.-). Catalysed by methanogen homocitrate synthase: Mefer_0710.
Step 6: (R)-(Homo)2-citrate => cis-(Homo)2-aconitate. (R)-(Homo)2-citrate <=> cis-(Homo)2-aconitate + H2O (R10392, EC 4.2.1.114). Catalysed by methanogen homoaconitase large subunit: Mefer_1231; methanogen homoaconitase small subunit: Mefer_0048.
Step 7: cis-(Homo)2-aconitate => (-)-threo-Iso(homo)2-citrate. cis-(Homo)2-aconitate + H2O <=> (-)-threo-Iso(homo)2-citrate (R10393, EC 4.2.1.114). Catalysed by methanogen homoaconitase large subunit: Mefer_1231; methanogen homoaconitase small subunit: Mefer_0048.
Alternative to steps 6-7: (R)-(Homo)2-citrate <=> (-)-threo-Iso(homo)2-citrate (R10391, EC 4.2.1.114). Catalysed by methanogen homoaconitase large subunit: Mefer_1231; methanogen homoaconitase small subunit: Mefer_0048.
Step 8: (-)-threo-Iso(homo)2-citrate => 2-Oxopimelate. (-)-threo-Iso(homo)2-citrate + NAD+ <=> 2-Oxopimelate + CO2 + NADH + H+ (R08214, EC 1.1.1.-). Catalysed by methanogen homoisocitrate dehydrogenase: Mefer_0957.
Step 9: 2-Oxopimelate + Acetyl-CoA => (R)-(Homo)3-citrate. 2-Oxopimelate + Acetyl-CoA + H2O <=> (R)-(Homo)3-citrate + CoA (R08332, EC 2.3.3.-). Catalysed by methanogen homocitrate synthase: Mefer_0710.
Step 10: (R)-(Homo)3-citrate => cis-(Homo)3-aconitate. (R)-(Homo)3-citrate <=> cis-(Homo)3-aconitate + H2O (R10395, EC 4.2.1.114). Catalysed by methanogen homoaconitase large subunit: Mefer_1231; methanogen homoaconitase small subunit: Mefer_0048.
Step 11: cis-(Homo)3-aconitate => (-)-threo-Iso(homo)3-citrate. cis-(Homo)3-aconitate + H2O <=> (-)-threo-Iso(homo)3-citrate (R10396, EC 4.2.1.114). Catalysed by methanogen homoaconitase large subunit: Mefer_1231; methanogen homoaconitase small subunit: Mefer_0048.
Alternative to steps 10-11: (R)-(Homo)3-citrate <=> (-)-threo-Iso(homo)3-citrate (R10394, EC 4.2.1.114). Catalysed by methanogen homoaconitase large subunit: Mefer_1231; methanogen homoaconitase small subunit: Mefer_0048.
Step 12: (-)-threo-Iso(homo)3-citrate => 2-Oxosuberate. (-)-threo-Iso(homo)3-citrate + NAD+ <=> 2-Oxosuberate + CO2 + NADH + H+ (R08215, EC 1.1.1.-). Catalysed by methanogen homoisocitrate dehydrogenase: Mefer_0957.

F420 biosynthesis, archaea (module M00378, complete in this genome):
Step 1: 5-Amino-6-(1-D-ribitylamino)uracil => 5-Amino-5-(4-hydroxybenzyl)-6-(D-ribitylimino)-5,6-dihydrouracil. 5-Amino-6-(1-D-ribitylamino)uracil + L-Tyrosine + S-Adenosyl-L-methionine <=> 5-Amino-5-(4-hydroxybenzyl)-6-(D-ribitylimino)-5,6-dihydrouracil + Iminoglycine + L-Methionine + 5'-Deoxyadenosine (R12161, EC 2.5.1.147). Catalysed by 5-amino-6-(D-ribitylamino)uracil---L-tyrosine 4-hydroxyphenyl transferase: Mefer_1391.
Step 2: 5-Amino-5-(4-hydroxybenzyl)-6-(D-ribitylimino)-5,6-dihydrouracil => 7,8-Didemethyl-8-hydroxy-5-deazariboflavin. 5-Amino-5-(4-hydroxybenzyl)-6-(D-ribitylimino)-5,6-dihydrouracil + S-Adenosyl-L-methionine <=> 7,8-Didemethyl-8-hydroxy-5-deazariboflavin + Ammonia + L-Methionine + 5'-Deoxyadenosine (R12162, EC 4.3.1.32). Catalysed by 7,8-didemethyl-8-hydroxy-5-deazariboflavin synthase: Mefer_0989.
Step 3: New starting compound: (2S)-2-Phospholactate => (2S)-Lactyl-2-diphospho-5'-guanosine. (2S)-2-Phospholactate + GTP <=> (2S)-Lactyl-2-diphospho-5'-guanosine + Diphosphate (R09397, EC 2.7.7.68). Catalysed by 2-phospho-L-lactate/phosphoenolpyruvate guanylyltransferase: Mefer_1466.
Step 4: (2S)-Lactyl-2-diphospho-5'-guanosine + 7,8-Didemethyl-8-hydroxy-5-deazariboflavin => Coenzyme F420-0. 7,8-Didemethyl-8-hydroxy-5-deazariboflavin + (2S)-Lactyl-2-diphospho-5'-guanosine <=> Coenzyme F420-0 + GMP (R09398, EC 2.7.8.28). Catalysed by LPPG:FO 2-phospho-L-lactate transferase: Mefer_0031.
Step 5: Coenzyme F420-0 => Coenzyme F420-1. Coenzyme F420-0 + GTP + L-Glutamate <=> Coenzyme F420-1 + GDP + Orthophosphate (R09399, EC 6.3.2.31). Catalysed by coenzyme F420-0:L-glutamate ligase / coenzyme F420-1:gamma-L-glutamate ligase: Mefer_1035.
Step 6: Coenzyme F420-1 => Coenzyme F420. Coenzyme F420-1 + GTP + L-Glutamate <=> Coenzyme F420 + GDP + Orthophosphate (R09400, EC 6.3.2.34). Catalysed by coenzyme F420-0:L-glutamate ligase / coenzyme F420-1:gamma-L-glutamate ligase: Mefer_1035.

Methanofuran biosynthesis (module M00935, complete in this genome):
Step 1: D-Glyceraldehyde 3-phosphate => (5-Formylfuran-3-yl)methyl phosphate. (5-Formylfuran-3-yl)methyl phosphate + Orthophosphate + 2 H2O <=> 2 D-Glyceraldehyde 3-phosphate (R10935, EC 4.2.3.153). Catalysed by (5-formylfuran-3-yl)methyl phosphate synthase: Mefer_0778.
Step 2: (5-Formylfuran-3-yl)methyl phosphate => [5-(Aminomethyl)furan-3-yl]methyl phosphate. (5-Formylfuran-3-yl)methyl phosphate + L-Alanine <=> [5-(Aminomethyl)furan-3-yl]methyl phosphate + Pyruvate (R11038, EC 2.6.1.108). Catalysed by (5-formylfuran-3-yl)methyl phosphate transaminase: Mefer_0615.
Step 3: [5-(Aminomethyl)furan-3-yl]methyl phosphate => [5-(Aminomethyl)furan-3-yl]methyl diphosphate. [5-(Aminomethyl)furan-3-yl]methyl phosphate + ATP <=> [5-(Aminomethyl)furan-3-yl]methyl diphosphate + ADP (R11039, EC 2.7.4.31). Catalysed by 5-(aminomethyl)-3-furanmethanol phosphate kinase: Mefer_0695.
Step 4: New starting compound: L-Tyrosine => Tyramine. L-Tyrosine <=> Tyramine + CO2 (R00736, EC 4.1.1.25). Catalysed by tyrosine decarboxylase / aspartate 1-decarboxylase: Mefer_1281.
Step 5: Tyramine => gamma-Glutamyltyramine. ATP + Tyramine + L-Glutamate <=> ADP + Orthophosphate + gamma-Glutamyltyramine (R10902, EC 6.3.4.24). Catalysed by tyramine---L-glutamate ligase: Mefer_1180.
Step 6: [5-(Aminomethyl)furan-3-yl]methyl diphosphate + gamma-Glutamyltyramine => (4-{4-[2-(gamma-L-Glutamylamino)ethyl]phenoxymethyl}furan-2-yl)methanamine. [5-(Aminomethyl)furan-3-yl]methyl diphosphate + gamma-Glutamyltyramine <=> (4-{4-[2-(gamma-L-Glutamylamino)ethyl]phenoxymethyl}furan-2-yl)methanamine + Diphosphate (R11040, EC 2.5.1.131). Catalysed by (4-(4-[2-(gamma-L-glutamylamino)ethyl]phenoxymethyl)furan-2-yl)methanamine synthase: Mefer_0932.

Coenzyme M biosynthesis (module M00358, complete in this genome):
Step 1: Phosphoenolpyruvate => (2R)-O-Phospho-3-sulfolactate. (2R)-O-Phospho-3-sulfolactate <=> Sulfite + Phosphoenolpyruvate (R07476, EC 4.4.1.19). Catalysed by phosphosulfolactate synthase: Mefer_0102.
Step 2: (2R)-O-Phospho-3-sulfolactate => (2R)-3-Sulfolactate. (2R)-O-Phospho-3-sulfolactate + H2O <=> (2R)-3-Sulfolactate + Orthophosphate (R05789, EC 3.1.3.71). Catalysed by 2-phosphosulfolactate phosphatase: Mefer_0815.
Step 3: (2R)-3-Sulfolactate => 3-Sulfopyruvate. (2R)-3-Sulfolactate + NAD+ <=> 3-Sulfopyruvate + NADH + H+ (R07136, EC 1.1.1.337, 1.1.1.37). Catalysed by malate dehydrogenase: Mefer_0722; L-2-hydroxycarboxylate dehydrogenase (NAD+): Mefer_1396.
Step 4: 3-Sulfopyruvate => Sulfoacetaldehyde. 3-Sulfopyruvate <=> Sulfoacetaldehyde + CO2 (R05774, EC 4.1.1.79). Catalysed by sulfopyruvate decarboxylase subunit alpha: Mefer_0101; sulfopyruvate decarboxylase subunit beta: Mefer_0100.
Step 5: Sulfoacetaldehyde => Coenzyme M. [Protein]-S-sulfanyl-L-cysteine + Sulfoacetaldehyde + 4 Reduced ferredoxin + 4 H+ <=> [Protein]-L-cysteine + Coenzyme M + 4 Oxidized ferredoxin (R09153, EC 2.8.1.17). Catalysed by sulfoacetaldehyde sulfurtransferase: Mefer_0976.

Acetyl-CoA pathway, CO2 => acetyl-CoA (module M00422, complete in this genome):
Step 1: CO2 <=> CO. CO + H2O + 2 Oxidized ferredoxin <=> CO2 + 2 Reduced ferredoxin + 2 H+ (R07157, EC 1.2.7.4). Catalysed by anaerobic carbon-monoxide dehydrogenase, CODH/ACS complex subunit alpha: Mefer_0203; anaerobic carbon-monoxide dehydrogenase, CODH/ACS complex subunit epsilon: Mefer_0202; anaerobic carbon-monoxide dehydrogenase iron sulfur subunit: Mefer_0881, Mefer_0882.
Step 2: CO => Acetyl-CoA. Reaction R09096 (Mefer_0200, Mefer_0823, Mefer_0824), as in step 3 of module M00357. Alternatively: Acetyl-CoA + Tetrahydrosarcinapterin <=> CoA + 5-Methyl-H4SPT + CO (R10219). Catalysed by acetyl-CoA decarbonylase/synthase, CODH/ACS complex subunit beta: Mefer_0200; acetyl-CoA decarbonylase/synthase, CODH/ACS complex subunit delta: Mefer_0823; acetyl-CoA decarbonylase/synthase, CODH/ACS complex subunit gamma: Mefer_0824.

Serine biosynthesis, glycerate-3P => serine (module M00020, partly present):
Step 1: 3-Phospho-D-glycerate => 3-Phosphonooxypyruvate. 3-Phospho-D-glycerate + NAD+ <=> 3-Phosphonooxypyruvate + NADH + H+ (R01513, EC 1.1.1.95). Catalysed by D-3-phosphoglycerate dehydrogenase / 2-oxoglutarate reductase: Mefer_0636.
Step 2: 3-Phosphonooxypyruvate => O-Phospho-L-serine. Reaction R04173. No gene is listed for this step.
Step 3: O-Phospho-L-serine => L-Serine. O-Phospho-L-serine + H2O <=> L-Serine + Orthophosphate (R00582, EC 3.1.3.3). Catalysed by phosphoserine phosphatase: Mefer_0829.

Further reactions:
Glycine => L-Serine. 5,10-Methylenetetrahydrofolate + Glycine + H2O <=> Tetrahydrofolate + L-Serine (R00945, EC 2.1.2.1). Catalysed by glycine hydroxymethyltransferase: Mefer_0958.
2-Phospho-D-glycerate <=> Phosphoenolpyruvate. 2-Phospho-D-glycerate <=> Phosphoenolpyruvate + H2O (R00658, EC 4.2.1.11). Catalysed by enolase 1/2/3: Mefer_0447.
Oxaloacetate => (S)-Malate. (S)-Malate + NAD+ <=> Oxaloacetate + NADH + H+ (R00342, EC 1.1.1.37). Catalysed by malate dehydrogenase: Mefer_0722.
Glycerone phosphate <=> D-Fructose 1,6-bisphosphate. D-Fructose 1,6-bisphosphate <=> Glycerone phosphate + D-Glyceraldehyde 3-phosphate (R01068, EC 4.1.2.13). Catalysed by fructose 1,6-bisphosphate aldolase/phosphatase: Mefer_0560; fructose-bisphosphate aldolase / 6-deoxy-5-ketofructose 1-phosphate synthase: Mefer_0658; fructose-bisphosphate aldolase / 2-amino-3,7-dideoxy-D-threo-hept-6-ulosonate synthase: Mefer_1187.
D-Fructose 1,6-bisphosphate => D-Fructose 6-phosphate. D-Fructose 1,6-bisphosphate + H2O <=> D-Fructose 6-phosphate + Orthophosphate (R00762, EC 3.1.3.11). Catalysed by fructose 1,6-bisphosphate aldolase/phosphatase: Mefer_0560.
D-Ribulose 5-phosphate + Formaldehyde <=> D-arabino-Hex-3-ulose 6-phosphate (R05338, EC 4.1.2.43). Catalysed by 3-hexulose-6-phosphate synthase: Mefer_0259; bifunctional enzyme Fae/Hps: Mefer_1012.
D-arabino-Hex-3-ulose 6-phosphate <=> D-Fructose 6-phosphate (R05339, EC 5.3.1.27). Catalysed by 6-phospho-3-hexuloisomerase: Mefer_0374.
L-Serine => 5,10-Methylenetetrahydromethanopterin. L-Serine + 5,6,7,8-Tetrahydromethanopterin <=> 5,10-Methylenetetrahydromethanopterin + Glycine + H2O (R09099, EC 2.1.2.1). Catalysed by glycine hydroxymethyltransferase: Mefer_0958.
2-Phospho-D-glycerate <=> 3-Phospho-D-glycerate (R01518, EC 5.4.2.12). Catalysed by 2,3-bisphosphoglycerate-independent phosphoglycerate mutase: Mefer_1510.
Phosphoenolpyruvate => Enolpyruvoyl-2-diphospho-5'-guanosine. Phosphoenolpyruvate + GTP <=> Enolpyruvoyl-2-diphospho-5'-guanosine + Diphosphate (R12646, EC 2.7.7.105). Catalysed by 2-phospho-L-lactate/phosphoenolpyruvate guanylyltransferase: Mefer_1466.
Enolpyruvoyl-2-diphospho-5'-guanosine + 7,8-Didemethyl-8-hydroxy-5-deazariboflavin => Dehydro coenzyme F420-0. Enolpyruvoyl-2-diphospho-5'-guanosine + 7,8-Didemethyl-8-hydroxy-5-deazariboflavin <=> GMP + Dehydro coenzyme F420-0 (R12648, EC 2.7.8.28). Catalysed by LPPG:FO 2-phospho-L-lactate transferase: Mefer_0031.
Formate => CO2. Formate + Coenzyme F420 <=> CO2 + Reduced coenzyme F420 (R10797, EC 1.17.98.3). Catalysed by formate dehydrogenase (coenzyme F420) beta subunit: Mefer_0654; formate dehydrogenase (coenzyme F420) alpha subunit: Mefer_0653, Mefer_1009.
Formylmethanofuran => Formate. Formylmethanofuran + H2O <=> Formate + Methanofuran (R08060, EC 1.2.7.12). Catalysed by formylmethanofuran dehydrogenase subunit A: Mefer_0155; formylmethanofuran dehydrogenase subunit B: Mefer_0243; formylmethanofuran dehydrogenase subunit C: Mefer_0153; formylmethanofuran dehydrogenase subunit D: Mefer_0156; 4Fe-4S ferredoxin: Mefer_0159; 4Fe-4S ferredoxin: Mefer_0158; 4Fe-4S ferredoxin: Mefer_0157; formylmethanofuran dehydrogenase subunit E: Mefer_0555.
Links Coenzyme M + 5-Methyl-H4SPT and 2-(Methylthio)ethanesulfonate + Tetrahydrosarcinapterin. 5-Methyl-H4SPT + Coenzyme M + 2 Sodium cation(side 1) <=> Tetrahydrosarcinapterin + 2-(Methylthio)ethanesulfonate + 2 Sodium cation(side 2) (R12291, EC 7.2.1.4). Catalysed by tetrahydromethanopterin S-methyltransferase subunit A: Mefer_0943, Mefer_0944; tetrahydromethanopterin S-methyltransferase subunit B: Mefer_0942; tetrahydromethanopterin S-methyltransferase subunit C: Mefer_0941; tetrahydromethanopterin S-methyltransferase subunit D: Mefer_0940; tetrahydromethanopterin S-methyltransferase subunit E: Mefer_0939; tetrahydromethanopterin S-methyltransferase subunit G: Mefer_0945; tetrahydromethanopterin S-methyltransferase subunit H: Mefer_0946.
Acetyl-CoA => Pyruvate. 2 Reduced ferredoxin + Acetyl-CoA + CO2 + 2 H+ <=> 2 Oxidized ferredoxin + Pyruvate + CoA (R01196, EC 1.2.7.1). Catalysed by pyruvate ferredoxin oxidoreductase alpha subunit: Mefer_0884; pyruvate ferredoxin oxidoreductase beta subunit: Mefer_0883; pyruvate ferredoxin oxidoreductase delta subunit: Mefer_0885; pyruvate ferredoxin oxidoreductase gamma subunit: Mefer_0886.
Pyruvate => Phosphoenolpyruvate. ATP + Pyruvate + H2O <=> AMP + Phosphoenolpyruvate + Orthophosphate (R00199, EC 2.7.9.2). Catalysed by pyruvate, water dikinase: Mefer_0788.
Coenzyme F420 => Reduced coenzyme F420. Coenzyme F420 + Hydrogen <=> Reduced coenzyme F420 (R03025, EC 1.12.98.1). Catalysed by coenzyme F420 hydrogenase subunit alpha: Mefer_1242; coenzyme F420 hydrogenase subunit beta: Mefer_0177, Mefer_1239; coenzyme F420 hydrogenase subunit delta: Mefer_0104, Mefer_1241; coenzyme F420 hydrogenase subunit gamma: Mefer_1240.
Coenzyme F420 => Coenzyme F420-3. ATP + Coenzyme F420 + L-Glutamate <=> ADP + Coenzyme F420-3 + Orthophosphate (R09401, EC 6.3.2.32). Catalysed by gamma-F420-2:alpha-L-glutamate ligase: Mefer_1229.
5,6,7,8-Tetrahydromethanopterin + Formaldehyde => 5,10-Methylenetetrahydromethanopterin. 5,6,7,8-Tetrahydromethanopterin + Formaldehyde <=> 5,10-Methylenetetrahydromethanopterin + H2O (R08058, EC 4.2.1.147). Catalysed by bifunctional enzyme Fae/Hps: Mefer_1012.
D-Fructose 6-phosphate => D-Fructose 1,6-bisphosphate. ADP + D-Fructose 6-phosphate <=> AMP + D-Fructose 1,6-bisphosphate (R05805, EC 2.7.1.146). Catalysed by ADP-dependent phosphofructokinase/glucokinase: Mefer_1517.

Other genes on the map:
Mefer_0379: methyl coenzyme M reductase system, component A2 [K00400]
Mefer_0959: ABC transporter related [K00400]
Mefer_0936: methyl-coenzyme M reductase I operon protein C [K03421]
Mefer_0817: methyl-coenzyme M reductase operon protein D [K03422]
Mefer_0935: methyl-coenzyme M reductase operon protein D [K03422]

Compounds on the reference map, across all species:
CO2; Pyruvate; Acetyl-CoA; Acetate; Oxaloacetate; Glycine; Glyoxylate; Formate; L-Serine; Formaldehyde; Phosphoenolpyruvate; L-Tyrosine; D-Fructose 6-phosphate; Tetrahydrofolate; Glycerone phosphate; D-Glyceraldehyde 3-phosphate; Methanol; 5,10-Methylenetetrahydrofolate; (S)-Malate; Hydroxypyruvate; Glycerone; 3-Phospho-D-glycerate; D-Ribulose 5-phosphate; Methylamine; Acetyl phosphate; D-Xylulose 5-phosphate; CO; D-Glycerate; 2-Oxoadipate; D-Fructose 1,6-bisphosphate; Tyramine; Dimethylamine; Trimethylamine; Sulfoacetaldehyde; 2-Phospho-D-glycerate; Methanofuran; Coenzyme F420; Formylmethanofuran; O-Phospho-L-serine; S-Formylglutathione; N-Methyl-L-glutamate; Reduced coenzyme F420; Trimethylamine N-oxide; 5,6,7,8-Tetrahydromethanopterin; 5-Formyl-5,6,7,8-tetrahydromethanopterin; Methane; 3-Phosphonooxypyruvate; Coenzyme M; 2-(Methylthio)ethanesulfonate; 5,10-Methenyltetrahydromethanopterin; L-Malyl-CoA; 5,10-Methylenetetrahydromethanopterin; 5-Methyl-5,6,7,8-tetrahydromethanopterin; Coenzyme B; 5-Amino-6-(1-D-ribitylamino)uracil; Coenzyme M 7-mercaptoheptanoylthreonine-phosphate heterodisulfide; 3-Sulfopyruvate; D-arabino-Hex-3-ulose 6-phosphate; (2R)-O-Phospho-3-sulfolactate; (2R)-3-Sulfolactate; S-(Hydroxymethyl)glutathione; (R)-(Homo)2-citrate; 2-Oxopimelate; 2-Oxosuberate; 7-Oxoheptanoic acid; 7-Mercaptoheptanoic acid; 7-Mercaptoheptanoylthreonine; (-)-threo-Iso(homo)2-citrate; (R)-(Homo)3-citrate; (-)-threo-Iso(homo)3-citrate; 5-Methyl-H4SPT; Tetrahydrosarcinapterin; Coenzyme F420-3; Coenzyme F420-1; Coenzyme F420-0; 7,8-Didemethyl-8-hydroxy-5-deazariboflavin; (2S)-Lactyl-2-diphospho-5'-guanosine; (2S)-2-Phospholactate; cis-(Homo)2-aconitate; cis-(Homo)3-aconitate; gamma-Glutamyltyramine; (5-Formylfuran-3-yl)methyl phosphate; [5-(Aminomethyl)furan-3-yl]methyl phosphate; [5-(Aminomethyl)furan-3-yl]methyl diphosphate; (4-{4-[2-(gamma-L-Glutamylamino)ethyl]phenoxymethyl}furan-2-yl)methanamine; 5-Amino-5-(4-hydroxybenzyl)-6-(D-ribitylimino)-5,6-dihydrouracil; Dehydro coenzyme F420-0; Enolpyruvoyl-2-diphospho-5'-guanosine

Modules complete in this genome:
Coenzyme M biosynthesis (M00358)
Methanogenesis, acetate => methane (M00357)
F420 biosynthesis, archaea (M00378)
Acetyl-CoA pathway, CO2 => acetyl-CoA (M00422)
2-Oxocarboxylic acid chain extension, 2-oxoglutarate => 2-oxoadipate => 2-oxopimelate => 2-oxosuberate (M00608)
Methanogenesis, CO2 => methane (M00567)
Methanofuran biosynthesis (M00935)

Related pathways:
Glycolysis / Gluconeogenesis; Pentose phosphate pathway; Glycine, serine and threonine metabolism; Lysine biosynthesis; Glyoxylate and dicarboxylate metabolism; Other carbon fixation pathways; Riboflavin metabolism; Folate biosynthesis; Nitrogen metabolism; Sulfur metabolism
